Pathway: Benzoate degradation - Bacillus licheniformis ATCC 14580
KEGG pathway bli00362
Organism: Bacillus licheniformis ATCC 14580 (Prokaryotes > Bacteria > Bacilli > Bacillus)
Projected from a reference pathway through KEGG orthologs, so not all of it need apply to this organism.
Class: Metabolism > Xenobiotics biodegradation and metabolism

Reactions:
Catechol => 2-Hydroxymuconate semialdehyde. Catechol + Oxygen <=> 2-Hydroxymuconate semialdehyde (R00816, EC 1.13.11.2). Catalysed by catechol 2,3-dioxygenase: yfiE (BL03021).
2-Hydroxymuconate semialdehyde => 2-Hydroxymuconate. 2-Hydroxymuconate semialdehyde + NAD+ + H2O <=> 2-Hydroxymuconate + NADH + H+ (R02762, EC 1.2.1.85). Catalysed by aminomuconate-semialdehyde/2-hydroxymuconate-6-semialdehyde dehydrogenase: BL03906.
2-Hydroxymuconate <=> gamma-Oxalocrotonate (R03966, EC 5.3.2.6). Catalysed by 4-oxalocrotonate tautomerase: ywhB (BL03961), BL03908.
gamma-Oxalocrotonate => 2-Hydroxy-2,4-pentadienoate. gamma-Oxalocrotonate <=> 2-Hydroxy-2,4-pentadienoate + CO2 (R02602, EC 4.1.1.77). Catalysed by 2-oxo-3-hexenedioate decarboxylase: BL03907.
3-Oxoadipyl-CoA => Succinyl-CoA + Acetyl-CoA. Succinyl-CoA + Acetyl-CoA <=> CoA + 3-Oxoadipyl-CoA (R00829, EC 2.3.1.16). Catalysed by acetyl-CoA acyltransferase: yusK (BL02179).
4-Hydroxybenzoate <=> 3,4-Dihydroxybenzoate. 4-Hydroxybenzoate + Oxygen + NADPH + H+ <=> 3,4-Dihydroxybenzoate + NADP+ + H2O (R01298, EC 1.14.13.2). Catalysed by p-hydroxybenzoate 3-monooxygenase: BL03911.
3-Hydroxypimeloyl-CoA => 3-Oxopimeloyl-CoA. 3-Hydroxypimeloyl-CoA + NAD+ <=> 3-Oxopimeloyl-CoA + NADH + H+ (R05305, EC 1.1.1.35). Catalysed by 3-hydroxyacyl-CoA dehydrogenase: yusL (BL02180).
3-Oxopimeloyl-CoA => Glutaryl-CoA. 3-Oxopimeloyl-CoA + CoA <=> Glutaryl-CoA + Acetyl-CoA (R05586, EC 2.3.1.16). Catalysed by acetyl-CoA acyltransferase: yusK.
Crotonoyl-CoA => (S)-3-Hydroxybutanoyl-CoA. (S)-3-Hydroxybutanoyl-CoA <=> Crotonoyl-CoA + H2O (R03026, EC 4.2.1.17). Catalysed by enoyl-CoA hydratase: ysiB (BL00329).
(S)-3-Hydroxybutanoyl-CoA => Acetoacetyl-CoA. (S)-3-Hydroxybutanoyl-CoA + NADP+ <=> Acetoacetyl-CoA + NADPH + H+ (R01976, EC 1.1.1.157). Catalysed by 3-hydroxybutyryl-CoA dehydrogenase: mmgB (BL03926).
Acetoacetyl-CoA => Acetyl-CoA. 2 Acetyl-CoA <=> CoA + Acetoacetyl-CoA (R00238, EC 2.3.1.16, 2.3.1.9). Catalysed by acetyl-CoA C-acetyltransferase: mmgA (BL03925); acetyl-CoA acyltransferase: yusK.
3-Sulfocatechol => 2-Hydroxymuconate. 3-Sulfocatechol + Oxygen + H2O <=> 2-Hydroxymuconate + Sulfite (R07795, EC 1.13.11.2). Catalysed by catechol 2,3-dioxygenase: yfiE.
